One subsystem of Methylocystis_hirsuta (SergioBordel/ModelsMethanotrophs), a genome-scale metabolic model of Methylocystis hirsuta: 19 reactions and 8 genes.
The model file names no subsystems; reactions are grouped by the subsystem or pathway that their identifiers have in BiGG, VMH, KEGG or MetaCyc, so a group may be only a fragment of its pathway.

reaction | equation | compartment | EC | gene rule | PMID
(S)-3-Hydroxyhexadecanoyl-CoA:NAD+ oxidoreductase | NAD + (S)-3-Hydroxyhexadecanoyl-CoA <=> NADH + H+ + 3-Oxopalmitoyl-CoA | cytosol_0 | 1.1.1.211, 1.1.1.35 | 369798.4.peg.1840 | -
myristoyl-CoA:acetylCoA C-myristoyltransferase | Acetyl-CoA + Myristoyl-CoA <=> CoA + 3-Oxopalmitoyl-CoA | cytosol_0 | 2.3.1.155, 2.3.1.16 | 369798.4.peg.1843 or 369798.4.peg.3326 or 369798.4.peg.1843 or 369798.4.peg.3326 | -
Hexanoyl-CoA:acetyl-CoA C-acyltransferase | Acetyl-CoA + Hexanoyl-CoA <=> CoA + 3-Oxooctanoyl-CoA | cytosol_0 | 2.3.1.16 | - | -
(S)-Hydroxyoctanoyl-CoA:NAD+ oxidoreductase | NAD + (S)-Hydroxyoctanoyl-CoA <=> NADH + H+ + 3-Oxooctanoyl-CoA | cytosol_0 | 1.1.1.211, 1.1.1.35 | 369798.4.peg.1840 | -
(S)-Hydroxydecanoyl-CoA hydro-lyase | (S)-Hydroxydecanoyl-CoA <=> H2O + (2E)-Decenoyl-CoA | cytosol_0 | 4.2.1.17, 4.2.1.74 | 369798.4.peg.2002 or 369798.4.peg.1412 or 369798.4.peg.3674 or 369798.4.peg.2002 or 369798.4.peg.1412 or 369798.4.peg.3674 or 369798.4.peg.2002 or 369798.4.peg.1412 or 369798.4.peg.3674 or 369798.4.peg.2002 or 369798.4.peg.1412 or 369798.4.peg.3674 | -
(S)-3-Hydroxydodecanoyl-CoA hydro-lyase | (S)-3-Hydroxydodecanoyl-CoA <=> H2O + (2E)-Dodecenoyl-CoA | cytosol_0 | 4.2.1.17, 4.2.1.74 | 369798.4.peg.2002 or 369798.4.peg.1412 or 369798.4.peg.3674 or 369798.4.peg.2002 or 369798.4.peg.1412 or 369798.4.peg.3674 or 369798.4.peg.2002 or 369798.4.peg.1412 or 369798.4.peg.3674 or 369798.4.peg.2002 or 369798.4.peg.1412 or 369798.4.peg.3674 | -
(S)-3-Hydroxytetradecanoyl-CoA:NAD+ oxidoreductase | NAD + (S)-3-Hydroxytetradecanoyl-CoA <=> NADH + H+ + 3-Oxotetradecanoyl-CoA | cytosol_0 | 1.1.1.211, 1.1.1.35 | 369798.4.peg.1840 | -
Lauroyl-CoA:acetyl-CoA C-acyltransferase | Acetyl-CoA + Lauroyl-CoA <=> CoA + 3-Oxotetradecanoyl-CoA | cytosol_0 | 2.3.1.16 | 369798.4.peg.1843 or 369798.4.peg.3326 or 369798.4.peg.1843 or 369798.4.peg.3326 | -
(S)-3-Hydroxyhexadecanoyl-CoA hydro-lyase | (S)-3-Hydroxyhexadecanoyl-CoA <=> H2O + (2E)-Hexadecenoyl-CoA | cytosol_0 | 4.2.1.17, 4.2.1.74 | 369798.4.peg.2002 or 369798.4.peg.1412 or 369798.4.peg.3674 or 369798.4.peg.2002 or 369798.4.peg.1412 or 369798.4.peg.3674 or 369798.4.peg.2002 or 369798.4.peg.1412 or 369798.4.peg.3674 or 369798.4.peg.2002 or 369798.4.peg.1412 or 369798.4.peg.3674 | -
(S)-Hydroxydecanoyl-CoA:NAD+ oxidoreductase | NAD + (S)-Hydroxydecanoyl-CoA <=> NADH + H+ + 3-Oxodecanoyl-CoA | cytosol_0 | 1.1.1.211, 1.1.1.35 | 369798.4.peg.1840 | -
Octanoyl-CoA:acetyl-CoA C-acyltransferase | Acetyl-CoA + Octanoyl-CoA <=> CoA + 3-Oxodecanoyl-CoA | cytosol_0 | 2.3.1.16 | - | -
(S)-Hydroxyoctanoyl-CoA hydro-lyase | (S)-Hydroxyoctanoyl-CoA <=> H2O + (2E)-Octenoyl-CoA | cytosol_0 | 4.2.1.17, 4.2.1.74 | 369798.4.peg.2002 or 369798.4.peg.1412 or 369798.4.peg.3674 or 369798.4.peg.2002 or 369798.4.peg.1412 or 369798.4.peg.3674 or 369798.4.peg.2002 or 369798.4.peg.1412 or 369798.4.peg.3674 or 369798.4.peg.2002 or 369798.4.peg.1412 or 369798.4.peg.3674 | -
Decanoyl-CoA:acetyl-CoA C-acyltransferase | Acetyl-CoA + Decanoyl-CoA <=> CoA + 3-Oxododecanoyl-CoA | cytosol_0 | 2.3.1.16 | 369798.4.peg.1843 or 369798.4.peg.3326 or 369798.4.peg.1843 or 369798.4.peg.3326 | -
(S)-3-Hydroxydodecanoyl-CoA:NAD+ oxidoreductase | NAD + (S)-3-Hydroxydodecanoyl-CoA <=> NADH + H+ + 3-Oxododecanoyl-CoA | cytosol_0 | 1.1.1.211, 1.1.1.35 | 369798.4.peg.1840 | -
(3S)-3-Hydroxyacyl-CoA:NAD+ oxidoreductase | NAD + (S)-3-Hydroxyacyl-CoA <=> NADH + H+ + 3-Oxoacyl-CoA | cytosol_0 | 1.1.1.-, 1.1.1.211, 1.1.1.35 | 369798.4.peg.1840 | -
(3R)-3-Hydroxyacyl-CoA:NADP+ oxidoreductase | NADP + (R)-3-Hydroxyacyl-CoA <=> NADPH + H+ + 3-Oxoacyl-CoA | cytosol_0 | 1.1.1.330, 1.1.1.36 | 369798.4.peg.1394 | -
(S)-Hydroxyhexanoyl-CoA:NAD+ oxidoreductase | NAD + (S)-Hydroxyhexanoyl-CoA <=> NADH + H+ + 3-Oxohexanoyl-CoA | cytosol_0 | 1.1.1.211, 1.1.1.35 | 369798.4.peg.1840 | -
butanoyl CoA acetyl CoA C butanoyltransferase | Acetyl-CoA + Butyryl-CoA <=> CoA + 3-Oxohexanoyl-CoA | cytosol_0 | 2.3.1.16, 2.3.1.9 | 369798.4.peg.1395 or 369798.4.peg.1843 or 369798.4.peg.3326 or 369798.4.peg.1843 or 369798.4.peg.3326 | -
(S)-3-Hydroxytetradecanoyl-CoA hydro-lyase | (S)-3-Hydroxytetradecanoyl-CoA <=> H2O + (2E)-Tetradecenoyl-CoA | cytosol_0 | 4.2.1.17, 4.2.1.74 | 369798.4.peg.2002 or 369798.4.peg.1412 or 369798.4.peg.3674 or 369798.4.peg.2002 or 369798.4.peg.1412 or 369798.4.peg.3674 or 369798.4.peg.2002 or 369798.4.peg.1412 or 369798.4.peg.3674 or 369798.4.peg.2002 or 369798.4.peg.1412 or 369798.4.peg.3674 | -

Genes: 369798.4.peg.1840, 369798.4.peg.2002, 369798.4.peg.1412, 369798.4.peg.3674, 369798.4.peg.1843, 369798.4.peg.3326, 369798.4.peg.1395, 369798.4.peg.1394

Subsystem: Fatty acid elongation